EMBL GEMs Arhodomonas aquaeolei DSM 8974: Folate Metabolism
Organism: Arhodomonas aquaeolei DSM 8974
10 reactions and 10 genes.
The model file names no subsystems; reactions are grouped by the subsystem or pathway that their identifiers have in BiGG, VMH, KEGG or MetaCyc, so a group may be only a fragment of its pathway.

1. Folate reductase (FOLR2), EC 1.5.1.3
   Nicotinamide adenine dinucleotide phosphate - reduced + Folate => 7,8-Dihydrofolate + Nicotinamide adenine dinucleotide phosphate  (cytosol)
   Genes: WP_018716542.1

2. Glycolaldehyde dehydrogenase (GCALDD), EC 1.2.1.21
   Glycolaldehyde + H2O + Nicotinamide adenine dinucleotide => Glycolate + 2 H+ + Nicotinamide adenine dinucleotide - reduced  (cytosol)
   Genes: WP_018719122.1 or WP_018719436.1

3. 2-amino-4-hydroxy-6-hydroxymethyldihydropteridine diphosphokinase (HPPK)
   ATP + 2 Amino 4 hydroxy 6 hydroxymethyl 7 8 dihydropteridine => AMP + H+ + 2 Amino 4 hydroxy 6 hydroxymethyl 7 8 dihydropteridine diphosphate  (cytosol)
   Genes: WP_018718649.1

4. Dihydropteroate synthase (FOLD3), EC 2.5.1.15
   4-Aminobenzoate + 2 Amino 4 hydroxy 6 hydroxymethyl 7 8 dihydropteridine diphosphate => Dihydropteroate + Diphosphate  (cytosol)
   Genes: WP_018717684.1

5. Methylenetetrahydrofolate dehydrogenase (NADP) (MTHFD), EC 1.5.1.5
   5,10-Methylenetetrahydrofolate + Nicotinamide adenine dinucleotide phosphate <=> 5,10-Methenyltetrahydrofolate + Nicotinamide adenine dinucleotide phosphate - reduced  (cytosol)
   Genes: WP_018717247.1

6. Methenyltetrahydrofolate cyclohydrolase (MTHFC), EC 3.5.4.9
   H2O + 5,10-Methenyltetrahydrofolate <=> 10-Formyltetrahydrofolate + H+  (cytosol)
   Genes: WP_018717247.1 or WP_018717992.1

7. Formyltetrahydrofolate deformylase (FTHFD), EC 3.5.1.10
   10-Formyltetrahydrofolate + H2O => Formate + H+ + 5,6,7,8-Tetrahydrofolate  (cytosol)
   Genes: WP_018716362.1

8. Formate-tetrahydrofolate ligase (FTHFLi), EC 6.3.4.3
   ATP + Formate + 5,6,7,8-Tetrahydrofolate => 10-Formyltetrahydrofolate + ADP + Phosphate  (cytosol)
   Genes: WP_018717992.1

9. Tetrahydrofolate aminomethyltransferase (THFAT), EC 2.1.2.10
   H2O + 5,10-Methenyltetrahydrofolate => 5-Formyltetrahydrofolate + H+  (cytosol)
   Genes: WP_018716352.1

10. Aminomethyltransferase (FOMETRi), EC 2.1.2.10
   5-Formyltetrahydrofolate + H+ => H2O + 5,10-Methenyltetrahydrofolate  (cytosol)
   Genes: WP_018716526.1

Genes: WP_018717684.1, WP_018716542.1, WP_018716526.1, WP_018716362.1, WP_018717992.1, WP_018719122.1, WP_018719436.1, WP_018718649.1, WP_018717247.1, WP_018716352.1